Steroid biosynthesis - Burkholderia cepacia DDS 7H-2
KEGG pathway bced00100
Organism: Burkholderia cepacia DDS 7H-2 (Prokaryotes > Bacteria > Betaproteobacteria > Burkholderia)
Genes are placed on KEGG's reference pathway by orthology. The organism may not use every step.
Class: Metabolism > Lipid metabolism

[Reactions]
  trans,trans-Farnesyl diphosphate => Presqualene diphosphate. 2 trans,trans-Farnesyl diphosphate <=> Diphosphate + Presqualene diphosphate (R00702, EC 2.5.1.21). Catalysed by farnesyl-diphosphate farnesyltransferase: DM42_3690, DM42_5871.
  Presqualene diphosphate => Squalene. Presqualene diphosphate + NADPH + H+ <=> Diphosphate + Squalene + NADP+ (R02872, EC 2.5.1.21). Catalysed by farnesyl-diphosphate farnesyltransferase: DM42_3690, DM42_5871.
